Protein biosynthesis > ribosome biogenesis > large ribosomal subunit (LSU) > LSU proteome > component RPL41
Brassica rapa, MapMan bin assignment (PLAZA 5.0)

Identifier: 17.1.2.1.44
Parent bin: Protein biosynthesis > ribosome biogenesis > large ribosomal subunit (LSU) > LSU proteome

Genes assigned to this bin (1):
- BraA04t18513Z
